Metabolism and regulation

Organism: Phyllostachys edulis
Source: Plant Reactome R-PED-2744345; GO: metabolic process (GO:0008152)

Inferred computationally, by protein orthology, from the curated rice pathway; names of forms and residue numbers follow that pathway's proteins.

Child pathways:
- Generation of precursor metabolites and energy
- Amino acid metabolism
- Amine and polyamine biosynthesis
- Carbohydrate metabolism
- Cofactor biosyntheses
- Detoxification
- Hormone signaling, transport, and metabolism
- Secondary metabolism
- Fatty acid and lipid metabolism
- Inorganic nutrients metabolism
- Nucleotide metabolism
- Photorespiration

Participating genes (sub-pathways included) (1486): PH01000000G2120, PH01000000G3800, PH01000000G7050, PH01000001G1670, PH01000001G2640, PH01000001G5130, PH01000002G0490, PH01000002G1960, PH01000002G3110, PH01000002G3290, PH01000003G0060, PH01000003G0420, PH01000003G0910, PH01000003G3650, PH01000004G2220, PH01000004G4100, PH01000004G4410, PH01000005G1190, PH01000005G3030, PH01000006G2190, PH01000006G3360, PH01000007G2760, PH01000008G2370, PH01000008G2960, PH01000009G0870, PH01000009G1800, PH01000009G1900, PH01000010G0100, PH01000010G0220, PH01000010G1380, PH01000010G1820, PH01000010G1850, PH01000011G0660, PH01000012G0750, PH01000012G2270, PH01000012G2610, PH01000013G0080, PH01000014G0390, PH01000014G0610, PH01000014G1270, PH01000015G2480, PH01000015G2650, PH01000016G0530, PH01000016G0700, PH01000017G0740, PH01000017G1110, PH01000017G1420, PH01000017G2160, PH01000018G0790, PH01000018G0940, PH01000018G2140, PH01000018G2550, PH01000019G0310, PH01000019G0750, PH01000019G1480, PH01000019G2170, PH01000019G2380, PH01000020G0320, PH01000021G0990, PH01000021G1190, PH01000022G0190, PH01000023G1110, PH01000024G0160, PH01000024G1030, PH01000024G1210, PH01000024G2430, PH01000024G2570, PH01000025G1180, PH01000025G1400, PH01000025G1600, PH01000026G0020, PH01000026G0420, PH01000027G1390, PH01000028G0260, PH01000029G0960, PH01000029G0970, PH01000031G0760, PH01000031G1210, PH01000033G1790, PH01000034G1730, PH01000035G0110, PH01000035G0470, PH01000035G1520, PH01000035G1530, PH01000035G2280, PH01000038G0170, PH01000038G0470, PH01000038G0510, PH01000038G1340, PH01000038G1830, PH01000039G0180, PH01000040G0670, PH01000040G1260, PH01000040G1720, PH01000040G2030, PH01000041G0980, PH01000041G1530, PH01000041G1710, PH01000043G0030, PH01000043G0870, PH01000044G0540, PH01000044G1910, PH01000044G2060, PH01000045G0080, PH01000046G0220, PH01000046G2060, PH01000047G1520, PH01000047G1790, PH01000048G0920, PH01000049G0080, PH01000049G0150, PH01000050G0170, PH01000050G0440, PH01000051G0950, PH01000051G1910, PH01000052G0250, PH01000052G0540, PH01000052G0950, PH01000052G1210, PH01000052G1300, PH01000053G0400, PH01000055G1360, PH01000055G1540, PH01000056G0780, PH01000056G1500, PH01000057G0110, PH01000057G0560, PH01000057G0670, PH01000057G0990, PH01000057G1420, PH01000057G1950, PH01000058G1870, PH01000058G2170, PH01000059G0730, PH01000059G2060, PH01000060G0430, PH01000062G0110, PH01000062G1050, PH01000062G1480, PH01000062G2000, PH01000063G1800, PH01000064G0280, PH01000064G0890, PH01000064G1490, PH01000065G0400, PH01000065G1160, PH01000065G2010, PH01000065G2210, PH01000066G0960, PH01000068G1560, PH01000068G1650, PH01000069G0540, PH01000069G0560, PH01000069G1270, PH01000071G0770, PH01000073G1260, PH01000073G1930, PH01000074G0590, PH01000074G1200, PH01000076G0930, PH01000076G1760, PH01000078G1460, PH01000080G0540, PH01000083G1190, PH01000083G1270, PH01000083G1490, PH01000084G1580, PH01000084G1720, PH01000085G0010, PH01000086G0580, PH01000086G0840, PH01000086G1010, PH01000087G1340, PH01000087G1820, PH01000088G0180, PH01000088G0470, PH01000089G0450, PH01000089G0920, PH01000090G1240, PH01000090G1420, PH01000090G1490, PH01000091G0580, PH01000091G0990, PH01000092G0290, PH01000092G0520, PH01000093G0670, PH01000093G0980, PH01000093G1660, PH01000094G1680, PH01000095G0570, PH01000095G0580, PH01000095G0600, PH01000095G0830, PH01000095G1390, PH01000095G1440, PH01000096G0380, PH01000099G0590, PH01000099G1140, PH01000100G1750, PH01000101G1640, PH01000103G1200, PH01000104G0950, PH01000105G0060, PH01000105G0720, PH01000106G0350, PH01000106G0920, PH01000107G1720, PH01000110G0500, PH01000110G1470, PH01000111G0850, PH01000112G0050, PH01000113G0280, PH01000114G0050, PH01000114G0450, PH01000114G0660, PH01000115G0020, PH01000115G0040, PH01000115G0890, PH01000115G1470, PH01000116G0910, PH01000117G1260, PH01000118G1330, PH01000118G1660, PH01000119G0710, PH01000119G1130, PH01000119G1360, PH01000120G0740, PH01000120G1380, PH01000121G0340, PH01000123G0110, PH01000123G0190, PH01000123G1100, PH01000123G1110, PH01000125G0770, PH01000127G0940, PH01000127G1300, PH01000129G0840, PH01000130G0620, PH01000131G0360, PH01000132G0780, PH01000133G1570, PH01000135G0110, PH01000135G0980, PH01000135G1210, PH01000135G1340, PH01000135G1390, PH01000136G1370, PH01000137G0030, PH01000139G0690, PH01000139G0840, PH01000140G1330, PH01000140G1440, PH01000141G0120, PH01000142G0800, PH01000142G0910, PH01000143G1390, PH01000143G1590, PH01000144G1250, PH01000145G0840, PH01000145G1020, PH01000146G0640, PH01000147G1500, PH01000149G1190, PH01000150G0460, PH01000153G0940, PH01000154G0440, PH01000154G0630, PH01000154G0910, PH01000154G1300, PH01000155G0900, PH01000155G1560, PH01000157G1010, PH01000158G0210, PH01000158G0610, PH01000159G0130, PH01000161G0040, PH01000161G1020, PH01000162G1260, PH01000162G1410, PH01000164G0260, PH01000164G0280, PH01000164G1180, PH01000170G0230, PH01000170G0690, PH01000170G1350, PH01000171G0410, PH01000172G0030, PH01000173G0090, PH01000173G0630, PH01000173G0660, PH01000173G0700, PH01000173G1130, PH01000174G1510, PH01000176G0540, PH01000176G0920, PH01000176G1000, PH01000180G1200, PH01000181G0350, PH01000183G0570, PH01000184G1040, PH01000188G0800, PH01000191G0390, PH01000191G1450, PH01000193G1120, PH01000193G1250, PH01000194G0570, PH01000195G1010, PH01000197G0050, PH01000197G0530, PH01000202G0740, PH01000203G0600, PH01000204G0350, PH01000207G0080, PH01000207G0720, PH01000210G1260, PH01000210G1280, PH01000212G0090, PH01000212G0710, PH01000213G1380, PH01000213G1410, PH01000214G1340, PH01000215G0710, PH01000215G0900, PH01000217G0340, PH01000220G1000, PH01000222G0180, PH01000223G1000, PH01000223G1130, PH01000226G0990, PH01000227G0020, PH01000227G0360, PH01000229G0460, PH01000230G0210, PH01000230G0500, PH01000234G0320, PH01000236G0450, PH01000237G0420, PH01000240G0180, PH01000241G0070, PH01000243G0010, PH01000243G0230, PH01000243G0810, PH01000245G0260, PH01000246G0620, PH01000249G0140, PH01000253G0060, PH01000253G0990, PH01000254G0340, PH01000254G0430, PH01000254G0530, PH01000255G0720, PH01000256G1170, PH01000258G0670, PH01000258G0710, PH01000258G0940, PH01000259G0350, PH01000259G1120, PH01000259G1320, PH01000260G0630, PH01000260G1200, PH01000262G0450, PH01000262G0610, PH01000262G0620, PH01000263G0390, PH01000263G0680, PH01000264G0460, PH01000264G0930, PH01000265G0860, PH01000266G0360, PH01000266G0910, PH01000266G1030, PH01000269G0650, PH01000269G0880, PH01000271G0300, PH01000271G0420, PH01000271G0710, PH01000277G0820, PH01000280G0970, PH01000283G0010, PH01000283G0400, PH01000285G0540, PH01000285G0860, PH01000286G0010, PH01000286G0480, PH01000286G0770, PH01000287G1130, PH01000288G0160, PH01000289G0870, PH01000292G0840, PH01000295G0710, PH01000295G0870, PH01000297G0240, PH01000297G0660, PH01000297G0670, PH01000297G0800, PH01000298G1040, PH01000300G0530, PH01000301G0700, PH01000305G0690, PH01000306G0540, PH01000307G0580, PH01000308G0150, PH01000308G0750, PH01000308G0760, PH01000309G0030, PH01000310G0500, PH01000311G0660, PH01000312G0260, PH01000312G0990, PH01000313G1050, PH01000315G0430, PH01000319G0030, PH01000321G0150, PH01000321G0960, PH01000322G0030, PH01000323G0290, PH01000326G0390, PH01000326G0490, PH01000326G0580, PH01000331G1010, PH01000331G1170, PH01000332G0320, PH01000337G0050, PH01000338G0170, PH01000338G0890, PH01000338G0970, PH01000340G0740, PH01000340G1150, PH01000341G0890, PH01000343G0330, PH01000343G0390, PH01000343G0880, PH01000345G0210, PH01000347G0390, PH01000348G0840, PH01000352G0170, PH01000352G0870, PH01000352G0880, PH01000355G0640, PH01000355G0770, PH01000356G0040, PH01000356G1070, PH01000357G0340, PH01000357G0560, PH01000357G0810, PH01000357G0990, PH01000358G0110, PH01000358G0890, PH01000359G0870, PH01000360G0400, PH01000360G1030, PH01000360G1130, PH01000361G0560, PH01000362G0480, PH01000364G0110, PH01000364G0200, PH01000366G0010, PH01000366G0250, PH01000370G0460, PH01000370G0970, PH01000370G1170, PH01000371G0350, PH01000376G0610, PH01000377G0960, PH01000378G0030, PH01000378G0150, PH01000378G0440, PH01000379G0160, PH01000379G0790, PH01000381G1020, PH01000382G1050, PH01000383G0390, PH01000384G0170, PH01000388G0600, PH01000390G0610, PH01000390G0720, PH01000391G0700, PH01000393G0380, PH01000394G0680, PH01000395G0460, PH01000397G0170, PH01000397G0390, PH01000397G0400, PH01000400G0140, PH01000405G0290, PH01000407G0140, PH01000409G0550, PH01000412G0290, PH01000416G0550, PH01000416G0630, PH01000416G0840, PH01000417G0880, PH01000417G1120, PH01000418G0090, PH01000423G0430, PH01000424G1020, PH01000429G1070, PH01000432G0330, PH01000434G0460, PH01000434G0920, PH01000435G0090, PH01000436G0640, PH01000437G0420, PH01000437G0510, PH01000437G0530, PH01000439G0060, PH01000439G0530, PH01000439G0730, PH01000439G0750, PH01000441G0190, PH01000441G0360, PH01000441G0730, PH01000442G0430, PH01000445G0430, PH01000448G0590, PH01000449G0940, PH01000451G0650, PH01000452G0310, PH01000453G0440, PH01000457G0380, PH01000458G0130, PH01000459G0730, PH01000459G0790, PH01000461G0760, PH01000461G0950, PH01000462G0820, PH01000463G0800, PH01000465G0110, PH01000468G0530, PH01000471G0080, PH01000471G0210, PH01000473G0510, PH01000482G0850, PH01000483G0220, PH01000483G0770, PH01000484G0010, PH01000484G0740, PH01000487G0060, PH01000493G0660, PH01000497G0760, PH01000498G0340, PH01000498G0530, PH01000498G0680, PH01000501G0070, PH01000502G0520, PH01000503G0730, PH01000503G0850, PH01000505G0810, PH01000509G0870, PH01000510G0100, PH01000511G0790, PH01000514G0270, PH01000514G0520, PH01000515G0020, PH01000517G0660, PH01000519G0840, PH01000523G0700, PH01000524G0850, PH01000527G0530, PH01000530G0600, PH01000531G0030, PH01000532G0440, PH01000533G0580, PH01000533G0870, PH01000533G0950, PH01000544G0840, PH01000548G0300, PH01000553G0220, PH01000554G0550, PH01000557G0660, PH01000559G0460, PH01000559G0940, PH01000560G0260, PH01000563G0930, PH01000570G0430, PH01000571G0410, PH01000571G0600, PH01000571G0610, PH01000575G0020, PH01000579G0030, PH01000580G0030, PH01000581G0810, PH01000584G0600, PH01000589G0690, PH01000589G0720, PH01000594G0190, PH01000594G0210, PH01000594G0310, PH01000594G0440, PH01000596G0230, PH01000604G0250, PH01000607G0130, PH01000608G0840, PH01000609G0620, PH01000618G0520, PH01000618G0620, PH01000618G1010, PH01000622G0410, PH01000622G0630, PH01000623G0280, PH01000623G0440, PH01000627G0150, PH01000628G0090, PH01000631G0240, PH01000632G0580, PH01000633G0720, PH01000636G0290, PH01000636G0320, PH01000641G0630, PH01000641G0750, PH01000642G0480, PH01000642G0510, PH01000642G0530, PH01000644G0030, PH01000648G0610, PH01000652G0570, PH01000652G0600, PH01000656G0760, PH01000660G0090, PH01000662G0340, PH01000662G0580, PH01000666G0920, PH01000667G0020, PH01000669G0370, PH01000670G0310, PH01000673G0360, PH01000675G0030, PH01000676G0500, PH01000677G0610, PH01000678G0680, PH01000685G0130, PH01000687G0760, PH01000691G0810, PH01000697G0800, PH01000698G0230, PH01000700G0300, PH01000701G0500, PH01000703G0260, PH01000704G0630, PH01000705G0730, PH01000708G0250, PH01000711G0680, PH01000712G0450, PH01000712G0460, PH01000716G0600, PH01000716G0610, PH01000717G0260, PH01000721G0480, PH01000722G0400, PH01000724G0300, PH01000736G0260, PH01000740G0630, PH01000743G0550, PH01000746G0570, PH01000750G0260, PH01000750G0690, PH01000751G0310, PH01000751G0390, PH01000751G0750, PH01000755G0060, PH01000755G0580, PH01000756G0110, PH01000758G0430, PH01000761G0690, PH01000762G0530, PH01000762G0700, PH01000766G0630, PH01000769G0210, PH01000769G0340, PH01000770G0270, PH01000770G0470, PH01000770G0480, PH01000770G0530, PH01000770G0720, PH01000773G0010, PH01000773G0580, PH01000774G0450, PH01000774G0650, PH01000780G0260, PH01000781G0690, PH01000781G0820, PH01000782G0330, PH01000783G0290, PH01000784G0100, PH01000784G0500, PH01000786G0640, PH01000791G0180, PH01000794G0630, PH01000802G0350, PH01000803G0460, PH01000804G0320, PH01000804G0500, PH01000808G0540, PH01000809G0020, PH01000809G0180, PH01000809G0600, PH01000810G0600, PH01000811G0090, PH01000811G0380, PH01000813G0030, PH01000813G0170, PH01000814G0170, PH01000814G0190, PH01000816G0100, PH01000816G0510, PH01000816G0650, PH01000818G0490, PH01000822G0290, PH01000823G0340, PH01000823G0530, PH01000823G0570, PH01000823G0710, PH01000826G0050, PH01000826G0610, PH01000827G0180, PH01000828G0480, PH01000828G0530, PH01000832G0680, PH01000836G0690, PH01000837G0350, PH01000837G0360, PH01000853G0020, PH01000857G0110, PH01000860G0570, PH01000864G0580, PH01000865G0180, PH01000871G0130, PH01000871G0650, PH01000873G0610, PH01000875G0030, PH01000878G0400, PH01000878G0620, PH01000882G0120, PH01000883G0140, PH01000890G0780, PH01000891G0360, PH01000894G0310, PH01000898G0200, PH01000899G0100, PH01000903G0060, PH01000903G0430, PH01000903G0520, PH01000905G0290, PH01000914G0720, PH01000915G0510, PH01000916G0140, PH01000918G0060, PH01000918G0500, PH01000919G0360, PH01000921G0090, PH01000924G0590, PH01000925G0470, PH01000926G0020, PH01000926G0600, PH01000926G0660, PH01000928G0490, PH01000931G0650, PH01000932G0110, PH01000936G0260, PH01000939G0370, PH01000941G0090, PH01000943G0520, PH01000944G0600, PH01000947G0180, PH01000950G0430, PH01000955G0520, PH01000955G0570, PH01000960G0260, PH01000962G0650, PH01000964G0280, PH01000965G0480, PH01000966G0030, PH01000968G0440, PH01000971G0240, PH01000972G0390, PH01000973G0400, PH01000983G0230, PH01000985G0480, PH01000990G0510, PH01000991G0720, PH01000999G0230, PH01000999G0490, PH01001000G0430, PH01001003G0370, PH01001003G0530, PH01001003G0730, PH01001004G0240, PH01001005G0400, PH01001006G0320, PH01001010G0020, PH01001010G0030, PH01001011G0550, PH01001021G0580, PH01001026G0090, PH01001026G0300, PH01001026G0730, PH01001032G0130, PH01001033G0070, PH01001033G0200, PH01001034G0130, PH01001037G0090, PH01001042G0430, PH01001044G0070, PH01001044G0220, PH01001046G0310, PH01001047G0070, PH01001047G0180, PH01001048G0050, PH01001048G0540, PH01001050G0580, PH01001052G0430, PH01001053G0410, PH01001055G0450, PH01001055G0540, PH01001059G0450, PH01001068G0170, PH01001070G0010, PH01001072G0280, PH01001072G0470, PH01001074G0340, PH01001078G0250, PH01001078G0280, PH01001078G0420, PH01001083G0150, PH01001087G0530, PH01001088G0220, PH01001088G0490, PH01001090G0480, PH01001090G0580, PH01001090G0620, PH01001098G0490, PH01001100G0250, PH01001102G0130, PH01001102G0470, PH01001109G0290, PH01001110G0200, PH01001115G0330, PH01001117G0460, PH01001123G0290, PH01001124G0320, PH01001125G0430, PH01001127G0210, PH01001127G0560, PH01001131G0560, PH01001133G0380, PH01001134G0540, PH01001140G0500, PH01001141G0100, PH01001162G0240, PH01001164G0160, PH01001165G0440, PH01001169G0490, PH01001169G0610, PH01001170G0170, PH01001170G0500, PH01001175G0060, PH01001176G0150, PH01001180G0340, PH01001184G0290, PH01001184G0450, PH01001186G0290, PH01001186G0310, PH01001197G0140, PH01001198G0400, PH01001206G0170, PH01001209G0390, PH01001210G0050, PH01001210G0540, PH01001213G0550, PH01001216G0310, PH01001222G0080, PH01001222G0200, PH01001229G0220, PH01001233G0230, PH01001238G0220, PH01001238G0230, PH01001239G0230, PH01001244G0140, PH01001244G0260, PH01001253G0390, PH01001255G0270, PH01001255G0590, PH01001258G0110, PH01001259G0450, PH01001260G0090, PH01001260G0210, PH01001260G0550, PH01001263G0480, PH01001279G0020, PH01001281G0430, PH01001283G0360, PH01001285G0150, PH01001285G0430, PH01001287G0150, PH01001292G0230, PH01001292G0240, PH01001302G0500, PH01001303G0370, PH01001310G0310, PH01001315G0450, PH01001316G0350, PH01001322G0070, PH01001322G0240, PH01001325G0220, PH01001326G0330, PH01001327G0480, PH01001332G0120, PH01001334G0240, PH01001336G0010, PH01001337G0370, PH01001338G0260, PH01001342G0160, PH01001359G0160, PH01001359G0510, PH01001360G0010, PH01001361G0040, PH01001362G0060, PH01001366G0120, PH01001371G0200, PH01001371G0320, PH01001381G0480, PH01001381G0520, PH01001389G0560, PH01001393G0480, PH01001395G0350, PH01001404G0350, PH01001404G0410, PH01001414G0220, PH01001420G0080, PH01001427G0390, PH01001439G0210, PH01001441G0020, PH01001444G0130, PH01001444G0340, PH01001446G0050, PH01001453G0310, PH01001453G0450, PH01001462G0130, PH01001468G0240, PH01001470G0110, PH01001470G0400, PH01001472G0120, PH01001475G0380, PH01001477G0270, PH01001492G0440, PH01001496G0430, PH01001496G0470, PH01001498G0080, PH01001498G0450, PH01001506G0160, PH01001515G0160, PH01001525G0110, PH01001527G0020, PH01001536G0090, PH01001542G0070, PH01001542G0400, PH01001544G0300, PH01001547G0210, PH01001548G0270, PH01001548G0290, PH01001552G0100, PH01001552G0120, PH01001555G0390, PH01001556G0410, PH01001561G0010, PH01001562G0090, PH01001567G0450, PH01001567G0470, PH01001569G0030, PH01001573G0550, PH01001575G0290, PH01001580G0170, PH01001580G0220, PH01001584G0350, PH01001587G0070, PH01001587G0080, PH01001587G0250, PH01001592G0190, PH01001599G0170, PH01001601G0090, PH01001603G0200, PH01001603G0240, PH01001603G0300, PH01001604G0210, PH01001605G0150, PH01001609G0220, PH01001610G0500, PH01001614G0280, PH01001629G0480, PH01001631G0340, PH01001631G0390, PH01001634G0140, PH01001635G0340, PH01001636G0120, PH01001637G0210, PH01001637G0470, PH01001638G0160, PH01001638G0260, PH01001641G0200, PH01001643G0210, PH01001649G0290, PH01001651G0320, PH01001652G0290, PH01001658G0270, PH01001659G0260, PH01001661G0430, PH01001669G0110, PH01001671G0190, PH01001672G0450, PH01001681G0100, PH01001688G0290, PH01001690G0310, PH01001707G0440, PH01001710G0260, PH01001716G0420, PH01001724G0360, PH01001726G0060, PH01001730G0080, PH01001731G0280, PH01001739G0230, PH01001742G0350, PH01001756G0330, PH01001758G0360, PH01001763G0090, PH01001763G0400, PH01001769G0240, PH01001773G0250, PH01001782G0180, PH01001785G0130, PH01001785G0310, PH01001786G0250, PH01001792G0060, PH01001793G0140, PH01001797G0450, PH01001806G0350, PH01001808G0330, PH01001810G0250, PH01001812G0350, PH01001834G0290, PH01001843G0210, PH01001845G0140, PH01001845G0340, PH01001852G0020, PH01001852G0260, PH01001857G0270, PH01001858G0360, PH01001864G0070, PH01001868G0090, PH01001874G0200, PH01001875G0180, PH01001876G0140, PH01001881G0190, PH01001881G0200, PH01001886G0250, PH01001894G0060, PH01001896G0300, PH01001897G0270, PH01001899G0250, PH01001910G0280, PH01001911G0050, PH01001914G0350, PH01001915G0080, PH01001926G0330, PH01001932G0270, PH01001933G0060, PH01001934G0260, PH01001936G0170, PH01001938G0190, PH01001938G0260, PH01001938G0330, PH01001939G0010, PH01001939G0270, PH01001940G0100, PH01001940G0210, PH01001957G0320, PH01001957G0350, PH01001958G0290, PH01001963G0290, PH01001968G0060, PH01001971G0260, PH01001974G0250, PH01001980G0030, PH01001981G0270, PH01001981G0280, PH01001987G0080, PH01001988G0120, PH01001988G0330, PH01001995G0150, PH01001996G0080, PH01001996G0260, PH01001997G0340, PH01002002G0290, PH01002017G0090, PH01002019G0290, PH01002020G0360, PH01002027G0260, PH01002028G0330, PH01002028G0390, PH01002035G0070, PH01002035G0310, PH01002036G0290, PH01002049G0060, PH01002050G0140, PH01002050G0280, PH01002055G0020, PH01002055G0060, PH01002055G0300, PH01002057G0270, PH01002058G0010, PH01002072G0050, PH01002072G0250, PH01002080G0040, PH01002100G0320, PH01002102G0100, PH01002106G0130, PH01002107G0080, PH01002107G0110, PH01002125G0060, PH01002132G0040, PH01002135G0320, PH01002141G0160, PH01002142G0270, PH01002151G0250, PH01002158G0360, PH01002160G0180, PH01002160G0190, PH01002165G0150, PH01002176G0130, PH01002182G0150, PH01002182G0200, PH01002194G0210, PH01002199G0020, PH01002207G0260, PH01002211G0140, PH01002219G0230, PH01002225G0230, PH01002231G0220, PH01002232G0080, PH01002232G0290, PH01002232G0310, PH01002233G0330, PH01002235G0070, PH01002249G0020, PH01002268G0030, PH01002277G0190, PH01002283G0280, PH01002285G0270, PH01002290G0260, PH01002291G0280, PH01002293G0110, PH01002302G0280, PH01002308G0350, PH01002317G0180, PH01002321G0210, PH01002340G0040, PH01002340G0260, PH01002347G0200, PH01002353G0020, PH01002392G0110, PH01002394G0170, PH01002401G0310, PH01002410G0100, PH01002416G0140, PH01002417G0120, PH01002422G0030, PH01002426G0040, PH01002432G0280, PH01002433G0160, PH01002435G0260, PH01002436G0250, PH01002446G0190, PH01002470G0090, PH01002487G0230, PH01002495G0170, PH01002498G0280, PH01002537G0190, PH01002560G0100, PH01002560G0270, PH01002569G0310, PH01002587G0110, PH01002592G0270, PH01002612G0190, PH01002619G0140, PH01002619G0230, PH01002623G0110, PH01002623G0170, PH01002623G0180, PH01002630G0210, PH01002631G0130, PH01002640G0130, PH01002641G0230, PH01002661G0220, PH01002662G0130, PH01002666G0240, PH01002674G0130, PH01002698G0220, PH01002699G0080, PH01002699G0130, PH01002699G0200, PH01002703G0190, PH01002705G0040, PH01002705G0160, PH01002719G0020, PH01002734G0310, PH01002736G0180, PH01002740G0040, PH01002743G0060, PH01002779G0040, PH01002806G0200, PH01002807G0040, PH01002811G0250, PH01002827G0080, PH01002840G0030, PH01002840G0120, PH01002851G0050, PH01002857G0060, PH01002886G0080, PH01002889G0070, PH01002898G0110, PH01002898G0190, PH01002917G0120, PH01002924G0170, PH01002935G0170, PH01002950G0020, PH01002962G0030, PH01002965G0180, PH01002968G0010, PH01002988G0090, PH01003000G0020, PH01003018G0200, PH01003030G0030, PH01003039G0010, PH01003052G0100, PH01003053G0120, PH01003058G0110, PH01003059G0060, PH01003089G0010, PH01003093G0170, PH01003093G0180, PH01003093G0200, PH01003096G0200, PH01003109G0250, PH01003110G0010, PH01003111G0120, PH01003119G0170, PH01003126G0190, PH01003141G0090, PH01003149G0030, PH01003159G0070, PH01003175G0130, PH01003177G0200, PH01003178G0010, PH01003190G0100, PH01003192G0230, PH01003208G0110, PH01003213G0200, PH01003237G0170, PH01003251G0080, PH01003272G0030, PH01003284G0020, PH01003289G0110, PH01003290G0220, PH01003291G0100, PH01003309G0170, PH01003320G0070, PH01003322G0270, PH01003333G0020, PH01003335G0010, PH01003350G0070, PH01003361G0120, PH01003372G0140, PH01003380G0040, PH01003380G0080, PH01003383G0070, PH01003419G0070, PH01003422G0160, PH01003425G0070, PH01003428G0130, PH01003453G0110, PH01003454G0070, PH01003491G0110, PH01003524G0070, PH01003526G0040, PH01003530G0160, PH01003555G0050, PH01003567G0020, PH01003573G0090, PH01003576G0140, PH01003579G0080, PH01003579G0140, PH01003589G0180, PH01003625G0030, PH01003625G0080, PH01003629G0160, PH01003631G0130, PH01003632G0100, PH01003643G0140, PH01003644G0050, PH01003649G0010, PH01003649G0100, PH01003658G0150, PH01003660G0030, PH01003662G0200, PH01003665G0130, PH01003670G0190, PH01003693G0060, PH01003702G0030, PH01003715G0160, PH01003717G0190, PH01003769G0010, PH01003797G0180, PH01003810G0070, PH01003810G0080, PH01003824G0130, PH01003825G0020, PH01003826G0070, PH01003836G0090, PH01003839G0110, PH01003841G0120, PH01003858G0140, PH01003859G0110, PH01003892G0170, PH01003893G0040, PH01003895G0020, PH01003923G0110, PH01003943G0060, PH01003949G0090, PH01003954G0150, PH01003968G0050, PH01003981G0110, PH01004004G0070, PH01004013G0130, PH01004014G0080, PH01004020G0010, PH01004021G0080, PH01004034G0080, PH01004049G0170, PH01004075G0080, PH01004076G0010, PH01004134G0020, PH01004140G0130, PH01004165G0040, PH01004181G0160, PH01004200G0090, PH01004224G0030, PH01004270G0050, PH01004271G0030, PH01004272G0130, PH01004272G0140, PH01004280G0140, PH01004284G0100, PH01004292G0050, PH01004294G0070, PH01004295G0010, PH01004295G0070, PH01004307G0040, PH01004308G0070, PH01004313G0060, PH01004348G0070, PH01004350G0100, PH01004369G0010, PH01004378G0040, PH01004387G0060, PH01004448G0020, PH01004523G0030, PH01004588G0070, PH01004624G0130, PH01004628G0080, PH01004628G0090, PH01004640G0030, PH01004647G0040, PH01004651G0060, PH01004659G0030, PH01004672G0060, PH01004676G0020, PH01004769G0020, PH01004769G0030, PH01004854G0090, PH01004879G0040, PH01004902G0030, PH01004940G0100, PH01004966G0100, PH01004969G0010, PH01004998G0110, PH01005032G0130, PH01005033G0020, PH01005071G0020, PH01005123G0100, PH01005167G0030, PH01005193G0070, PH01005233G0120, PH01005265G0030, PH01005299G0030, PH01005322G0010, PH01005323G0030, PH01005323G0060, PH01005352G0040, PH01005359G0100, PH01005362G0110, PH01005417G0030, PH01005434G0050, PH01005440G0060, PH01005449G0020, PH01005469G0070, PH01005485G0120, PH01005544G0060, PH01005548G0080, PH01005551G0020, PH01005567G0040, PH01005572G0080, PH01005605G0030, PH01005639G0010, PH01005673G0050, PH01005698G0030, PH01005757G0030, PH01005759G0010, PH01005809G0030, PH01005814G0060, PH01005843G0020, PH01005961G0010, PH01005973G0040, PH01005975G0050, PH01005976G0040, PH01005995G0020, PH01005999G0020, PH01006029G0090, PH01006031G0060, PH01006110G0040, PH01006123G0050, PH01006209G0030, PH01006230G0010, PH01006257G0010, PH01006366G0050, PH01006426G0020, PH01006529G0050, PH01006796G0010, PH01006980G0020, PH01007032G0010, PH01007228G0020, PH01007365G0010, PH01007365G0020, PH01007419G0040, PH01007432G0010, PH01007612G0010, PH01008051G0020, PH01008064G0030, PH01008070G0030, PH01008362G0020, PH01008776G0020, PH01008885G0020, PH01009069G0010, PH01009422G0010, PH01010078G0020, PH01010104G0010, PH01010585G0010, PH01013179G0010, PH01014296G0010, PH01014988G0010, PH01016501G0010, PH01025921G0010, PH01026494G0010, PH01026736G0010, PH01027350G0010, PH01029929G0010, PH01033884G0010, PH01035571G0010, PH01047384G0010, PH01051893G0010, PH01065639G0010, PH01072370G0010, PH01074557G0010, PH01087750G0010, PH01134634G0010, PH01143550G0010, PH01156689G0010, PH01158876G0010, PH01159173G0010, PH01174035G0010, PH01183211G0010, PH01186739G0010, PH01201886G0010, PH01203102G0010, PH01218197G0010, PH01254916G0010, PH01264224G0010, PH01278028G0010
Oryza sativa Japonica Group genes: CPK13, CPK5, RBOHE, RBOHF